Glutamate metabolism in Bacteroides uniformis ERR2230119
Subsystem of AGORA2 Bacteroides uniformis ERR2230119, a genome-scale metabolic model of Bacteroides uniformis ERR2230119, version 2.01. It holds 7 reactions and 11 genes.

reaction | equation | compartment | EC | gene rule | PMID
glutamate racemase | D-Glutamate ⇌ L-glutamate | cytosol | 5.1.1.3 | ERR2230119.contigs.RAST.CDS.4253 | -
Glutamine Synthetase | ATP + L-glutamate + Ammonium → ADP + L-glutamine + H+ + phosphate | cytosol | 6.3.1.2 | (ERR2230119.contigs.RAST.CDS.2516 or ERR2230119.contigs.RAST.CDS.883) or ERR2230119.contigs.RAST.CDS.3405 | -
glutaminase | L-glutamine + H2O → L-glutamate + Ammonium | cytosol | 1.4.1.13, 1.4.7.1, 3.5.1.2, 3.5.1.38, 4.3.3.6, 6.3.4.2, 6.3.5.2, 6.3.5.4, 6.3.5.5 | ERR2230119.contigs.RAST.CDS.3573 or ERR2230119.contigs.RAST.CDS.1559 | -
Glutamate Decarboxylase | L-glutamate + H+ → 4-Aminobutanoate + CO2 | cytosol | 4.1.1.15 | ERR2230119.contigs.RAST.CDS.3574 | -
glutamate dehydrogenase (NAD) | L-glutamate + H2O + NAD+ → 2-Oxoglutarate + H+ + NADH + Ammonium | cytosol | 1.4.1.4 | ERR2230119.contigs.RAST.CDS.2572 or ERR2230119.contigs.RAST.CDS.2553 | -
glutamate dehydrogenase (NADP) | L-glutamate + H2O + NADP+ ⇌ 2-Oxoglutarate + H+ + NADPH + Ammonium | cytosol | 1.4.1.4 | ERR2230119.contigs.RAST.CDS.2553 | -
L-Glutamate:NADP+ oxidoreductase (transaminating) | 2 L-glutamate + NADP+ ⇌ 2-Oxoglutarate + L-glutamine + H+ + NADPH | cytosol | 1.4.1.13 | ERR2230119.contigs.RAST.CDS.2183 and ERR2230119.contigs.RAST.CDS.2184 | -

Genes: ERR2230119.contigs.RAST.CDS.2516, ERR2230119.contigs.RAST.CDS.883, ERR2230119.contigs.RAST.CDS.3405, ERR2230119.contigs.RAST.CDS.3574, ERR2230119.contigs.RAST.CDS.2572, ERR2230119.contigs.RAST.CDS.2553, ERR2230119.contigs.RAST.CDS.3573, ERR2230119.contigs.RAST.CDS.1559, ERR2230119.contigs.RAST.CDS.2183, ERR2230119.contigs.RAST.CDS.2184, ERR2230119.contigs.RAST.CDS.4253